Organism: Ceraceosorus guamensis. Proteins placed by automatic annotation (unreviewed entries).

Member: thymidylate synthase (EC 2.1.1.45). Genes: IE81DRAFT_294164 (A0A316VQM0)
  dUMP + (6R)-5,10-methylene-5,6,7,8-tetrahydrofolate = 7,8-dihydrofolate + dTMP [RHEA:12104]

Pathway: dTTP biosynthesis (pyrimidine metabolism) in Ceraceosorus guamensis.
